One subsystem of EMBL GEMs Bacteroides reticulotermitis JCM 10512, a genome-scale metabolic model of Bacteroides reticulotermitis JCM 10512: 117 reactions and 9 genes.
The model file names no subsystems; reactions are grouped by the subsystem or pathway that their identifiers have in BiGG, VMH, KEGG or MetaCyc, so a group may be only a fragment of its pathway.

reaction | equation | compartment | EC | gene rule | PMID
2-acyl-glycerophospho-ethanolamine acyltransferase (n-C16:0) | 2-Acyl-sn-glycero-3-phosphoethanolamine (n-C16:0) + ATP + Hexadecanoate (n-C16:0) => AMP + Phosphatidylethanolamine (dihexadecanoyl, n-C16:0) + Diphosphate | cytosol | 2.3.1.40 | WP_044163102.1 | -
2-acyl-glycerophospho-glycerol acyltransferase (n-C16:0) | 2-Acyl-sn-glycero-3-phosphoglycerol (n-C16:0) + ATP + Hexadecanoate (n-C16:0) => AMP + Phosphatidylglycerol (dihexadecanoyl, n-C16:0) + Diphosphate | cytosol | - | WP_044163102.1 | -
Diacylglycerol kinase (n-C12:0) | 1,2-Diacyl-sn-glycerol (didodecanoyl, n-C12:0) + ATP => ADP + H+ + 1,2-didodecanoyl-sn-glycerol 3-phosphate | cytosol | - | WP_044164384.1 | -
CDP-diacylglycerol synthetase (n-C12:0) | CTP + H+ + 1,2-didodecanoyl-sn-glycerol 3-phosphate => CDP-1,2-didodecanoylglycerol + Diphosphate | cytosol | 2.7.7.41 | WP_044159664.1 or WP_044162345.1 | -
CDP-Diacylglycerol pyrophostatase (n-C12:0) | CDP-1,2-didodecanoylglycerol + H2O => CMP + 2 H+ + 1,2-didodecanoyl-sn-glycerol 3-phosphate | cytosol | 3.6.1.26 | - | -
Phosphatidylglycerol synthase (n-C12:0) | CDP-1,2-didodecanoylglycerol + Glycerol 3-phosphate => CMP + H+ + Phosphatidylglycerophosphate (didodecanoyl, n-C12:0) | cytosol | 2.7.8.5 | - | -
Phosphatidylglycerol phosphate phosphatase (n-C14:0) | H2O + Phosphatidylglycerophosphate (didodecanoyl, n-C12:0) => Phosphatidylglycerol (didodecanoyl, n-C12:0) + Phosphate | cytosol | 3.1.3.27 | WP_044161985.1 | -
Phosphatidylserine syntase (n-C12:0) | CDP-1,2-didodecanoylglycerol + L-Serine => CMP + H+ + Phosphatidylserine (didodecanoyl, n-C12:0) | cytosol | 2.7.8.8 | WP_044164892.1 | -
Phosphatidylserine decarboxylase (n-C12:0) | H+ + Phosphatidylserine (didodecanoyl, n-C12:0) => CO2 + Phosphatidylethanolamine (didodecanoyl, n-C12:0) | cytosol | 4.1.1.65 | WP_044164891.1 | -
Diacylglycerol kinase (n-C14:0) | 1,2-Diacyl-sn-glycerol (ditetradecanoyl, n-C14:0) + ATP => ADP + H+ + 1,2-ditetradecanoyl-sn-glycerol 3-phosphate | cytosol | - | WP_044164384.1 | -
CDP-diacylglycerol synthetase (n-C14:0) | CTP + H+ + 1,2-ditetradecanoyl-sn-glycerol 3-phosphate => CDP-1,2-ditetradecanoylglycerol + Diphosphate | cytosol | 2.7.7.41 | WP_044159664.1 or WP_044162345.1 | -
Phosphatidylglycerol synthase (n-C14:0) | CDP-1,2-ditetradecanoylglycerol + Glycerol 3-phosphate => CMP + H+ + Phosphatidylglycerophosphate (ditetradecanoyl, n-C14:0) | cytosol | - | - | -
Phosphatidylglycerol phosphate phosphatase (n-C14:0) | H2O + Phosphatidylglycerophosphate (ditetradecanoyl, n-C14:0) => Phosphatidylglycerol (ditetradecanoyl, n-C14:0) + Phosphate | cytosol | - | WP_044161985.1 | -
Diacylglycerol kinase (n-C14:1) | 1,2-Diacyl-sn-glycerol (ditetradec-7-enoyl, n-C14:1) + ATP => ADP + H+ + 1,2-ditetradec-7-enoyl-sn-glycerol 3-phosphate | cytosol | - | WP_044164384.1 | -
CDP-diacylglycerol synthetase (n-C14:1) | CTP + H+ + 1,2-ditetradec-7-enoyl-sn-glycerol 3-phosphate => CDP-1,2-ditetradec-7-enoylglycerol + Diphosphate | cytosol | 2.7.7.41 | WP_044162345.1 | -
Phosphatidylglycerol synthase (n-C14:1) | CDP-1,2-ditetradec-7-enoylglycerol + Glycerol 3-phosphate => CMP + H+ + Phosphatidylglycerophosphate (ditetradec-7-enoyl, n-C14:1) | cytosol | - | - | -
Phosphatidylglycerol phosphate phosphatase (n-C14:1) | H2O + Phosphatidylglycerophosphate (ditetradec-7-enoyl, n-C14:1) => Phosphatidylglycerol (ditetradec-7-enoyl, n-C14:1) + Phosphate | cytosol | - | WP_044161985.1 | -
Diacylglycerol kinase (n-C16:0) | 1,2-Diacyl-sn-glycerol (dihexadecanoyl, n-C16:0) + ATP => ADP + H+ + 1,2-dihexadecanoyl-sn-glycerol 3-phosphate | cytosol | 2.7.1.107 | WP_044164384.1 | -
CDP-diacylglycerol synthetase (n-C16:0) | CTP + H+ + 1,2-dihexadecanoyl-sn-glycerol 3-phosphate => CDP-1,2-dihexadecanoylglycerol + Diphosphate | cytosol | 2.7.7.41 | WP_044159664.1 or WP_044162345.1 | -
Phosphatidylglycerol synthase (n-C16:0) | CDP-1,2-dihexadecanoylglycerol + Glycerol 3-phosphate => CMP + H+ + Phosphatidylglycerophosphate (dihexadecanoyl, n-C16:0) | cytosol | 2.7.8.5 | - | -
Phosphatidylglycerol phosphate phosphatase (n-C16:0) | H2O + Phosphatidylglycerophosphate (dihexadecanoyl, n-C16:0) => Phosphatidylglycerol (dihexadecanoyl, n-C16:0) + Phosphate | cytosol | 3.1.3.27 | WP_044161985.1 | -
Phosphatidylserine syntase (n-C16:0) | CDP-1,2-dihexadecanoylglycerol + L-Serine => CMP + H+ + Phosphatidylserine (dihexadecanoyl, n-C16:0) | cytosol | 2.7.8.8 | WP_044164892.1 | -
Phosphatidylserine decarboxylase (n-C16:0) | H+ + Phosphatidylserine (dihexadecanoyl, n-C16:0) => CO2 + Phosphatidylethanolamine (dihexadecanoyl, n-C16:0) | cytosol | 4.1.1.65 | WP_044164891.1 | -
Diacylglycerol kinase (n-C16:1) | 1,2-Diacyl-sn-glycerol (dihexadec-9-enoyl, n-C16:1) + ATP => ADP + H+ + 1,2-dihexadec-9-enoyl-sn-glycerol 3-phosphate | cytosol | - | WP_044164384.1 | -
CDP-diacylglycerol synthetase (n-C16:1) | CTP + H+ + 1,2-dihexadec-9-enoyl-sn-glycerol 3-phosphate => CDP-1,2-dihexadec-9-enoylglycerol + Diphosphate | cytosol | 2.7.7.41 | WP_044159664.1 or WP_044162345.1 | -
Phosphatidylglycerol synthase (n-C16:1) | CDP-1,2-dihexadec-9-enoylglycerol + Glycerol 3-phosphate => CMP + H+ + Phosphatidylglycerophosphate (dihexadec-9-enoyl, n-C16:1) | cytosol | 2.7.8.5 | - | -
Phosphatidylglycerol phosphate phosphatase (n-C16:1) | H2O + Phosphatidylglycerophosphate (dihexadec-9-enoyl, n-C16:1) => Phosphatidylglycerol (dihexadec-9-enoyl, n-C16:1) + Phosphate | cytosol | 3.1.3.27 | WP_044161985.1 | -
Phosphatidylserine syntase (n-C16:1) | CDP-1,2-dihexadec-9-enoylglycerol + L-Serine => CMP + H+ + Phosphatidylserine (dihexadec-9-enoyl, n-C16:1) | cytosol | 2.7.8.8 | WP_044164892.1 | -
Phosphatidylserine decarboxylase (n-C16:1) | H+ + Phosphatidylserine (dihexadec-9-enoyl, n-C16:1) => CO2 + Phosphatidylethanolamine (dihexadec-9enoyl, n-C16:1) | cytosol | 4.1.1.65 | WP_044164891.1 | -
Diacylglycerol kinase (n-C18:1) | 1,2-Diacyl-sn-glycerol (dioctadec-11-enoyl, n-C18:1) + ATP => ADP + H+ + 1,2-dioctadec-11-enoyl-sn-glycerol 3-phosphate | cytosol | - | WP_044164384.1 | -
CDP-diacylglycerol synthetase (n-C18:1) | CTP + H+ + 1,2-dioctadec-11-enoyl-sn-glycerol 3-phosphate => CDP-1,2-dioctadec-11-enoylglycerol + Diphosphate | cytosol | 2.7.7.41 | WP_044159664.1 or WP_044162345.1 | -
Phosphatidylglycerol synthase (n-C18:1) | CDP-1,2-dioctadec-11-enoylglycerol + Glycerol 3-phosphate => CMP + H+ + Phosphatidylglycerophosphate (dioctadec-11-enoyl, n-C18:1) | cytosol | 2.7.8.5 | - | -
Phosphatidylglycerol phosphate phosphatase (n-C18:1) | H2O + Phosphatidylglycerophosphate (dioctadec-11-enoyl, n-C18:1) => Phosphatidylglycerol (dioctadec-11-enoyl, n-C18:1) + Phosphate | cytosol | 3.1.3.27 | WP_044161985.1 | -
Phosphatidylserine syntase (n-C18:1) | CDP-1,2-dioctadec-11-enoylglycerol + L-Serine => CMP + H+ + Phosphatidylserine (dioctadec-11-enoyl, n-C18:1) | cytosol | 2.7.8.8 | WP_044164892.1 | -
Phosphatidylserine decarboxylase (n-C18:1) | H+ + Phosphatidylserine (dioctadec-11-enoyl, n-C18:1) => CO2 + Phosphatidylethanolamine (dioctadec-11-enoyl, n-C18:1) | cytosol | 4.1.1.65 | WP_044164891.1 | -
Lysophospholipase L2 (2-acylglycerophosphoethanolamine, n-C12:0) | 2-Acyl-sn-glycero-3-phosphoethanolamine (n-C12:0) + H2O => Dodecanoate (n-C12:0) + Sn-Glycero-3-phosphoethanolamine + H+ | cytosol | - | - | -
2-acyl-glycerophospho-ethanolamine acyltransferase (n-C12:0) | 2-Acyl-sn-glycero-3-phosphoethanolamine (n-C12:0) + ATP + Dodecanoate (n-C12:0) => AMP + Phosphatidylethanolamine (didodecanoyl, n-C12:0) + Diphosphate | cytosol | - | WP_044163102.1 | -
2-acyl-glycerophospho-glycerol acyltransferase (n-C12:0) | 2-Acyl-sn-glycero-3-phosphoglycerol (n-C12:0) + ATP + Dodecanoate (n-C12:0) => AMP + Phosphatidylglycerol (didodecanoyl, n-C12:0) + Diphosphate | cytosol | - | WP_044163102.1 | -
Glycerophosphodiester phosphodiesterase (Glycerophosphoethanolamine) | Sn-Glycero-3-phosphoethanolamine + H2O => Ethanolamine + Glycerol 3-phosphate + H+ | cytosol | 3.1.4.46 | WP_044165024.1 | -
Glycerol-3-phosphate acyltransferase (C12:0) | Dodecanoyl-ACP (n-C12:0ACP) + Glycerol 3-phosphate => 1-dodecanoyl-sn-glycerol 3-phosphate + Acyl carrier protein | cytosol | 2.3.1.15 | - | -
1-tetradecanoyl-sn-glycerol 3-phosphate O-acyltransferase (n-C12:0) | 1-dodecanoyl-sn-glycerol 3-phosphate + Dodecanoyl-ACP (n-C12:0ACP) => Acyl carrier protein + 1,2-didodecanoyl-sn-glycerol 3-phosphate | cytosol | 2.3.1.51 | - | -
Glycerol-3-phosphate acyltransferase (C14:0) | Glycerol 3-phosphate + Myristoyl-ACP (n-C14:0ACP) => 1-tetradecanoyl-sn-glycerol 3-phosphate + Acyl carrier protein | cytosol | 2.3.1.15 | - | -
1-tetradecanoyl-sn-glycerol 3-phosphate O-acyltransferase (n-C14:0) | 1-tetradecanoyl-sn-glycerol 3-phosphate + Myristoyl-ACP (n-C14:0ACP) => Acyl carrier protein + 1,2-ditetradecanoyl-sn-glycerol 3-phosphate | cytosol | 2.3.1.51 | - | -
Glycerol-3-phosphate acyltransferase (C14:1) | Glycerol 3-phosphate + Cis-tetradec-7-enoyl-[acyl-carrier protein] (n-C14:1) => 1-tetradec-7-enoyl-sn-glycerol 3-phosphate + Acyl carrier protein | cytosol | 2.3.1.15 | - | -
1-tetradec-7-enoyl-sn-glycerol 3-phosphate O-acyltransferase (n-C14:1) | 1-tetradec-7-enoyl-sn-glycerol 3-phosphate + Cis-tetradec-7-enoyl-[acyl-carrier protein] (n-C14:1) => Acyl carrier protein + 1,2-ditetradec-7-enoyl-sn-glycerol 3-phosphate | cytosol | 2.3.1.51 | - | -
Glycerol-3-phosphate acyltransferase (C16:0) | Glycerol 3-phosphate + Palmitoyl-ACP (n-C16:0ACP) => 1-hexadecanoyl-sn-glycerol 3-phosphate + Acyl carrier protein | cytosol | 2.3.1.15 | - | -
1-hexadecanoyl-sn-glycerol 3-phosphate O-acyltransferase (n-C16:0) | 1-hexadecanoyl-sn-glycerol 3-phosphate + Palmitoyl-ACP (n-C16:0ACP) => Acyl carrier protein + 1,2-dihexadecanoyl-sn-glycerol 3-phosphate | cytosol | 2.3.1.51 | - | -
Glycerol-3-phosphate acyltransferase (C16:1) | Glycerol 3-phosphate + Cis-hexadec-9-enoyl-[acyl-carrier protein] (n-C16:1) => 1-hexadec-9-enoyl-sn-glycerol 3-phosphate + Acyl carrier protein | cytosol | 2.3.1.15 | - | -
1-hexadec-7-enoyl-sn-glycerol 3-phosphate O-acyltransferase (n-C16:1) | 1-hexadec-9-enoyl-sn-glycerol 3-phosphate + Cis-hexadec-9-enoyl-[acyl-carrier protein] (n-C16:1) => Acyl carrier protein + 1,2-dihexadec-9-enoyl-sn-glycerol 3-phosphate | cytosol | 2.3.1.51 | - | -
Glycerol-3-phosphate acyltransferase (C18:0) | Glycerol 3-phosphate + Octadecanoyl-ACP (n-C18:0ACP) => 1-octadecanoyl-sn-glycerol 3-phosphate + Acyl carrier protein | cytosol | 2.3.1.15 | - | -
1-octadecanoyl-sn-glycerol 3-phosphate O-acyltransferase (n-C18:0) | 1-octadecanoyl-sn-glycerol 3-phosphate + Octadecanoyl-ACP (n-C18:0ACP) => Acyl carrier protein + 1,2-dioctadecanoyl-sn-glycerol 3-phosphate | cytosol | 2.3.1.51 | - | -
CDP-diacylglycerol synthetase (n-C18:0) | CTP + H+ + 1,2-dioctadecanoyl-sn-glycerol 3-phosphate => CDP-1,2-dioctadecanoylglycerol + Diphosphate | cytosol | 2.7.7.41 | WP_044159664.1 or WP_044162345.1 | -
Phosphatidylglycerol synthase (n-C18:0) | CDP-1,2-dioctadecanoylglycerol + Glycerol 3-phosphate => CMP + H+ + Phosphatidylglycerophosphate (dioctadecanoyl, n-C18:0) | cytosol | 2.7.8.5 | - | -
Phosphatidylglycerol phosphate phosphatase (n-C18:0) | H2O + Phosphatidylglycerophosphate (dioctadecanoyl, n-C18:0) => Phosphatidylglycerol (dioctadecanoyl, n-C18:0) + Phosphate | cytosol | 3.1.3.27 | WP_044161985.1 | -
Phosphatidylserine syntase (n-C18:0) | CDP-1,2-dioctadecanoylglycerol + L-Serine => CMP + H+ + Phosphatidylserine (dioctadecanoyl, n-C18:0) | cytosol | 2.7.8.8 | WP_044164892.1 | -
Phosphatidylserine decarboxylase (n-C18:0) | H+ + Phosphatidylserine (dioctadecanoyl, n-C18:0) => CO2 + Phosphatidylethanolamine (dioctadecanoyl, n-C18:0) | cytosol | 4.1.1.65 | WP_044164891.1 | -
Glycerol-3-phosphate acyltransferase (C18:1) | Glycerol 3-phosphate + Cis-octadec-11-enoyl-[acyl-carrier protein] (n-C18:1) => 1-octadec-11-enoyl-sn-glycerol 3-phosphate + Acyl carrier protein | cytosol | 2.3.1.15 | - | -
1-octadec-7-enoyl-sn-glycerol 3-phosphate O-acyltransferase (n-C18:1) | 1-octadec-11-enoyl-sn-glycerol 3-phosphate + Cis-octadec-11-enoyl-[acyl-carrier protein] (n-C18:1) => Acyl carrier protein + 1,2-dioctadec-11-enoyl-sn-glycerol 3-phosphate | cytosol | 2.3.1.51 | - | -
Glycerol-3-phosphate dehydrogenase (NAD) | Glycerol 3-phosphate + Nicotinamide adenine dinucleotide <=> Dihydroxyacetone phosphate + H+ + Nicotinamide adenine dinucleotide - reduced | cytosol | 1.1.1.94 | WP_044164767.1 | -
Lysophospholipase L2 (2-acylglycerophosphoethanolamine, n-C16:1) | 2-Acyl-sn-glycero-3-phosphoethanolamine (n-C16:1) + H2O => Sn-Glycero-3-phosphoethanolamine + H+ + Hexadecenoate (n-C16:1) | cytosol | - | - | -
2-acyl-glycerophospho-ethanolamine acyltransferase (n-C16:1) | 2-Acyl-sn-glycero-3-phosphoethanolamine (n-C16:1) + ATP + Hexadecenoate (n-C16:1) => AMP + Phosphatidylethanolamine (dihexadec-9enoyl, n-C16:1) + Diphosphate | cytosol | - | WP_044163102.1 | -
2-acyl-glycerophospho-glycerol acyltransferase (n-C16:1) | 2-Acyl-sn-glycero-3-phosphoglycerol (n-C16:1) + ATP + Hexadecenoate (n-C16:1) => AMP + Phosphatidylglycerol (dihexadec-9-enoyl, n-C16:1) + Diphosphate | cytosol | - | WP_044163102.1 | -
Lysophospholipase L2 (2-acylglycerophosphoethanolamine, n-C18:0) | 2-Acyl-sn-glycero-3-phosphoethanolamine (n-C18:0) + H2O => Sn-Glycero-3-phosphoethanolamine + H+ + Octadecanoate (n-C18:0) | cytosol | 3.1.1.5 | - | -
2-acyl-glycerophospho-ethanolamine acyltransferase (n-C18:0) | 2-Acyl-sn-glycero-3-phosphoethanolamine (n-C18:0) + ATP + Octadecanoate (n-C18:0) => AMP + Phosphatidylethanolamine (dioctadecanoyl, n-C18:0) + Diphosphate | cytosol | 2.3.1.40 | WP_044163102.1 | -
2-acyl-glycerophospho-glycerol acyltransferase (n-C18:0) | 2-Acyl-sn-glycero-3-phosphoglycerol (n-C18:0) + ATP + Octadecanoate (n-C18:0) => AMP + Phosphatidylglycerol (dioctadecanoyl, n-C18:0) + Diphosphate | cytosol | - | WP_044163102.1 | -
Lysophospholipase L2 (2-acylglycerophosphoglycerol, n-C14:0) | 2-Acyl-sn-glycero-3-phosphoglycerol (n-C14:0) + H2O => Glycerophosphoglycerol + H+ + Tetradecanoate (n-C14:0) | cytosol | - | - | -
Glycerophosphodiester phosphodiesterase (Glycerophosphoglycerol) | Glycerophosphoglycerol + H2O => Glycerol + Glycerol 3-phosphate + H+ | cytosol | 3.1.4.46 | WP_044165024.1 | -
2-acyl-glycerophospho-ethanolamine acyltransferase (n-C14:0) | 2-Acyl-sn-glycero-3-phosphoethanolamine (n-C14:0) + ATP + Tetradecanoate (n-C14:0) => AMP + Phosphatidylethanolamine (ditetradecanoyl, n-C14:0) + Diphosphate | cytosol | - | WP_044163102.1 | -
2-acyl-glycerophospho-glycerol acyltransferase (n-C14:0) | 2-Acyl-sn-glycero-3-phosphoglycerol (n-C14:0) + ATP + Tetradecanoate (n-C14:0) => AMP + Phosphatidylglycerol (ditetradecanoyl, n-C14:0) + Diphosphate | cytosol | - | WP_044163102.1 | -
Lysophospholipase L2 (2-acylglycerophosphoglycerol, n-C14:1) | 2-Acyl-sn-glycero-3-phosphoglycerol (n-C14:1) + H2O => Glycerophosphoglycerol + H+ + Tetradecenoate (n-C14:1) | cytosol | - | - | -
2-acyl-glycerophospho-ethanolamine acyltransferase (n-C14:1) | 2-Acyl-sn-glycero-3-phosphoethanolamine (n-C14:1) + ATP + Tetradecenoate (n-C14:1) => AMP + Phosphatidylethanolamine (ditetradec-7-enoyl, n-C14:1) + Diphosphate | cytosol | - | WP_044163102.1 | -
2-acyl-glycerophospho-glycerol acyltransferase (n-C14:1) | 2-Acyl-sn-glycero-3-phosphoglycerol (n-C14:1) + ATP + Tetradecenoate (n-C14:1) => AMP + Phosphatidylglycerol (ditetradec-7-enoyl, n-C14:1) + Diphosphate | cytosol | - | WP_044163102.1 | -
Lysophospholipase L2 (2-acylglycerophosphoglycerol, n-C18:0) | 2-Acyl-sn-glycero-3-phosphoglycerol (n-C18:0) + H2O => Glycerophosphoglycerol + H+ + Octadecanoate (n-C18:0) | cytosol | - | - | -
Lysophospholipase L2 (2-acylglycerophosphoglycerol, n-C18:1) | 2-Acyl-sn-glycero-3-phosphoglycerol (n-C18:1) + H2O => Glycerophosphoglycerol + H+ + Octadecenoate (n-C18:1) | cytosol | - | - | -
2-acyl-glycerophospho-ethanolamine acyltransferase (n-C18:1) | 2-Acyl-sn-glycero-3-phosphoethanolamine (n-C18:1) + ATP + Octadecenoate (n-C18:1) => AMP + Phosphatidylethanolamine (dioctadec-11-enoyl, n-C18:1) + Diphosphate | cytosol | - | WP_044163102.1 | -
2-acyl-glycerophospho-glycerol acyltransferase (n-C18:1) | 2-Acyl-sn-glycero-3-phosphoglycerol (n-C18:1) + ATP + Octadecenoate (n-C18:1) => AMP + Phosphatidylglycerol (dioctadec-11-enoyl, n-C18:1) + Diphosphate | cytosol | - | WP_044163102.1 | -
Phosphatidylglycerol phosphate phosphatase (periplasm, n-C14:0) | H2O + Phosphatidylglycerophosphate (didodecanoyl, n-C12:0) => Phosphatidylglycerol (didodecanoyl, n-C12:0) + Phosphate | periplasm | 3.1.3.27 | WP_044161985.1 | -
Cardiolipin synthase (periplasmic, n-C12:0) | 2 Phosphatidylglycerol (didodecanoyl, n-C12:0) <=> Cardiolipin (tetradodecanoyl, n-C12:0) + Glycerol | periplasm | - | - | -
Cardiolipin hydrolase (periplasm, n-C12:0) | Cardiolipin (tetradodecanoyl, n-C12:0) + H2O => H+ + 1,2-didodecanoyl-sn-glycerol 3-phosphate + Phosphatidylglycerol (didodecanoyl, n-C12:0) | periplasm | - | - | -
Phosphatidate phosphatase (periplasmic, n-C12:0) | H2O + 1,2-didodecanoyl-sn-glycerol 3-phosphate => 1,2-Diacyl-sn-glycerol (didodecanoyl, n-C12:0) + Phosphate | periplasm | - | - | -
Phospholipase A1 (phosphatidylglycerol, n-C12:0) (periplasm) | H2O + Phosphatidylglycerol (didodecanoyl, n-C12:0) => 2-Acyl-sn-glycero-3-phosphoglycerol (n-C12:0) + Dodecanoate (n-C12:0) + H+ | periplasm | - | - | -
Cardiolipin synthase (periplasmic, n-C14:0) | 2 Phosphatidylglycerol (ditetradecanoyl, n-C14:0) <=> Cardiolipin (tetratetradecanoyl, n-C14:0) + Glycerol | periplasm | - | - | -
Cardiolipin hydrolase (periplasm, n-C14:0) | Cardiolipin (tetratetradecanoyl, n-C14:0) + H2O => H+ + 1,2-ditetradecanoyl-sn-glycerol 3-phosphate + Phosphatidylglycerol (ditetradecanoyl, n-C14:0) | periplasm | - | - | -
Phosphatidate phosphatase (periplasmic, n-C14:0) | H2O + 1,2-ditetradecanoyl-sn-glycerol 3-phosphate => 1,2-Diacyl-sn-glycerol (ditetradecanoyl, n-C14:0) + Phosphate | periplasm | - | - | -
Phospholipase A1 (phosphatidylglycerol, n-C14:0) (periplasm) | H2O + Phosphatidylglycerol (ditetradecanoyl, n-C14:0) => 2-Acyl-sn-glycero-3-phosphoglycerol (n-C14:0) + H+ + Tetradecanoate (n-C14:0) | periplasm | - | - | -
Cardiolipin synthase (periplasmic, n-C14:1) | 2 Phosphatidylglycerol (ditetradec-7-enoyl, n-C14:1) <=> Cardiolipin (tetratetradec-7-enoyl, n-C14:1) + Glycerol | periplasm | - | - | -
Cardiolipin hydrolase (periplasm, n-C14:1) | Cardiolipin (tetratetradec-7-enoyl, n-C14:1) + H2O => H+ + 1,2-ditetradec-7-enoyl-sn-glycerol 3-phosphate + Phosphatidylglycerol (ditetradec-7-enoyl, n-C14:1) | periplasm | - | - | -
Phosphatidate phosphatase (periplasmic, n-C14:1) | H2O + 1,2-ditetradec-7-enoyl-sn-glycerol 3-phosphate => 1,2-Diacyl-sn-glycerol (ditetradec-7-enoyl, n-C14:1) + Phosphate | periplasm | - | - | -
Phospholipase A1 (phosphatidylglycerol, n-C14:1) (periplasm) | H2O + Phosphatidylglycerol (ditetradec-7-enoyl, n-C14:1) => 2-Acyl-sn-glycero-3-phosphoglycerol (n-C14:1) + H+ + Tetradecenoate (n-C14:1) | periplasm | - | - | -
Cardiolipin synthase (periplasmic, n-C16:0) | 2 Phosphatidylglycerol (dihexadecanoyl, n-C16:0) <=> Cardiolipin (tetrahexadecanoyl, n-C16:0) + Glycerol | periplasm | - | - | -
Cardiolipin hydrolase (periplasm, n-C16:0) | Cardiolipin (tetrahexadecanoyl, n-C16:0) + H2O => H+ + 1,2-dihexadecanoyl-sn-glycerol 3-phosphate + Phosphatidylglycerol (dihexadecanoyl, n-C16:0) | periplasm | - | - | -
Phosphatidate phosphatase (periplasmic, n-C16:0) | H2O + 1,2-dihexadecanoyl-sn-glycerol 3-phosphate => 1,2-Diacyl-sn-glycerol (dihexadecanoyl, n-C16:0) + Phosphate | periplasm | 3.1.3.4 | - | -
Phospholipase A1 (phosphatidylglycerol, n-C16:0) (periplasm) | H2O + Phosphatidylglycerol (dihexadecanoyl, n-C16:0) => 2-Acyl-sn-glycero-3-phosphoglycerol (n-C16:0) + H+ + Hexadecanoate (n-C16:0) | periplasm | - | - | -
Cardiolipin synthase (periplasmic, n-C16:1) | 2 Phosphatidylglycerol (dihexadec-9-enoyl, n-C16:1) <=> Cardiolipin (tetrahexadec-9-enoyl, n-C16:1) + Glycerol | periplasm | - | - | -
Cardiolipin hydrolase (periplasm, n-C16:1) | Cardiolipin (tetrahexadec-9-enoyl, n-C16:1) + H2O => H+ + 1,2-dihexadec-9-enoyl-sn-glycerol 3-phosphate + Phosphatidylglycerol (dihexadec-9-enoyl, n-C16:1) | periplasm | - | - | -
Phosphatidate phosphatase (periplasmic, n-C16:1) | H2O + 1,2-dihexadec-9-enoyl-sn-glycerol 3-phosphate => 1,2-Diacyl-sn-glycerol (dihexadec-9-enoyl, n-C16:1) + Phosphate | periplasm | - | - | -
Phospholipase A1 (phosphatidylglycerol, n-C16:1) (periplasm) | H2O + Phosphatidylglycerol (dihexadec-9-enoyl, n-C16:1) => 2-Acyl-sn-glycero-3-phosphoglycerol (n-C16:1) + H+ + Hexadecenoate (n-C16:1) | periplasm | - | - | -
Cardiolipin synthase (periplasmic, n-C18:1) | 2 Phosphatidylglycerol (dioctadec-11-enoyl, n-C18:1) <=> Cardiolipin (tetraoctadec-11-enoyl, n-C18:1) + Glycerol | periplasm | - | - | -
Cardiolipin hydrolase (periplasm, n-C18:1) | Cardiolipin (tetraoctadec-11-enoyl, n-C18:1) + H2O => H+ + 1,2-dioctadec-11-enoyl-sn-glycerol 3-phosphate + Phosphatidylglycerol (dioctadec-11-enoyl, n-C18:1) | periplasm | - | - | -
Phosphatidate phosphatase (periplasmic, n-C18:1) | H2O + 1,2-dioctadec-11-enoyl-sn-glycerol 3-phosphate => 1,2-Diacyl-sn-glycerol (dioctadec-11-enoyl, n-C18:1) + Phosphate | periplasm | - | - | -
Phospholipase A1 (phosphatidylglycerol, n-C18:1) (periplasm) | H2O + Phosphatidylglycerol (dioctadec-11-enoyl, n-C18:1) => 2-Acyl-sn-glycero-3-phosphoglycerol (n-C18:1) + H+ + Octadecenoate (n-C18:1) | periplasm | - | - | -
Phosphatidylglycerol phosphate phosphatase (periplasm, n-C14:0) | H2O + Phosphatidylglycerophosphate (ditetradecanoyl, n-C14:0) => Phosphatidylglycerol (ditetradecanoyl, n-C14:0) + Phosphate | periplasm | - | WP_044161985.1 | -
Phosphatidylglycerol phosphate phosphatase (periplasm, n-C14:1) | H2O + Phosphatidylglycerophosphate (ditetradec-7-enoyl, n-C14:1) => Phosphatidylglycerol (ditetradec-7-enoyl, n-C14:1) + Phosphate | periplasm | - | WP_044161985.1 | -
Phosphatidylglycerol phosphate phosphatase (periplasm, n-C16:0) | H2O + Phosphatidylglycerophosphate (dihexadecanoyl, n-C16:0) => Phosphatidylglycerol (dihexadecanoyl, n-C16:0) + Phosphate | periplasm | 3.1.3.27 | WP_044161985.1 | -
Phosphatidylglycerol phosphate phosphatase (periplasm, n-C16:1) | H2O + Phosphatidylglycerophosphate (dihexadec-9-enoyl, n-C16:1) => Phosphatidylglycerol (dihexadec-9-enoyl, n-C16:1) + Phosphate | periplasm | 3.1.3.27 | WP_044161985.1 | -
Phosphatidylglycerol phosphate phosphatase (periplasm, n-C18:0) | H2O + Phosphatidylglycerophosphate (dioctadecanoyl, n-C18:0) => Phosphatidylglycerol (dioctadecanoyl, n-C18:0) + Phosphate | periplasm | 3.1.3.27 | WP_044161985.1 | -
Phospholipase A1 (phosphatidylglycerol, n-C18:0) (periplasm) | H2O + Phosphatidylglycerol (dioctadecanoyl, n-C18:0) => 2-Acyl-sn-glycero-3-phosphoglycerol (n-C18:0) + H+ + Octadecanoate (n-C18:0) | periplasm | - | - | -
Phosphatidylglycerol phosphate phosphatase (periplasm, n-C18:1) | H2O + Phosphatidylglycerophosphate (dioctadec-11-enoyl, n-C18:1) => Phosphatidylglycerol (dioctadec-11-enoyl, n-C18:1) + Phosphate | periplasm | 3.1.3.27 | WP_044161985.1 | -
Phospholipase A1 (phosphatidylethanolamine, n-C12:0) (periplasm) | H2O + Phosphatidylethanolamine (didodecanoyl, n-C12:0) => 2-Acyl-sn-glycero-3-phosphoethanolamine (n-C12:0) + Dodecanoate (n-C12:0) + H+ | periplasm | - | - | -
Phospholipase A1 (phosphatidylethanolamine, n-C14:0) (periplasm) | H2O + Phosphatidylethanolamine (ditetradecanoyl, n-C14:0) => 2-Acyl-sn-glycero-3-phosphoethanolamine (n-C14:0) + H+ + Tetradecanoate (n-C14:0) | periplasm | - | - | -
Phospholipase A1 (phosphatidylethanolamine, n-C14:1) (periplasm) | H2O + Phosphatidylethanolamine (ditetradec-7-enoyl, n-C14:1) => 2-Acyl-sn-glycero-3-phosphoethanolamine (n-C14:1) + H+ + Tetradecenoate (n-C14:1) | periplasm | - | - | -
Phospholipase A1 (phosphatidylethanolamine, n-C16:1) (periplasm) | H2O + Phosphatidylethanolamine (dihexadec-9enoyl, n-C16:1) => 2-Acyl-sn-glycero-3-phosphoethanolamine (n-C16:1) + H+ + Hexadecenoate (n-C16:1) | periplasm | - | - | -
Phospholipase A1 (phosphatidylethanolamine, n-C18:0) (periplasm) | H2O + Phosphatidylethanolamine (dioctadecanoyl, n-C18:0) => 2-Acyl-sn-glycero-3-phosphoethanolamine (n-C18:0) + H+ + Octadecanoate (n-C18:0) | periplasm | 3.1.1.32 | - | -
Phospholipase A1 (phosphatidylethanolamine, n-C18:1) (periplasm) | H2O + Phosphatidylethanolamine (dioctadec-11-enoyl, n-C18:1) => 2-Acyl-sn-glycero-3-phosphoethanolamine (n-C18:1) + H+ + Octadecenoate (n-C18:1) | periplasm | - | - | -
Phospholipase A2 (phosphatidylethanolamine, n-C16:0) (periplasm) | H2O + Phosphatidylethanolamine (dihexadecanoyl, n-C16:0) => 1-Acyl-sn-glycero-3-phosphoethanolamine (n-C16:0) + H+ + Hexadecanoate (n-C16:0) | periplasm | - | - | -
Lysophospholipase L1 (2-acylglycerophosphoethanolamine, n-C16:0) (periplasm) | 1-Acyl-sn-glycero-3-phosphoethanolamine (n-C16:0) + H2O => Sn-Glycero-3-phosphoethanolamine + H+ + Hexadecanoate (n-C16:0) | periplasm | - | - | -
Sulfite reductase | 5 H+ + 3 Nicotinamide adenine dinucleotide - reduced + Sulfite => 3 H2O + Hydrogen sulfide + 3 Nicotinamide adenine dinucleotide | cytosol | - | - | -

Genes: WP_044163102.1, WP_044164384.1, WP_044159664.1, WP_044162345.1, WP_044164767.1, WP_044165024.1, WP_044161985.1, WP_044164891.1, WP_044164892.1

Subsystem: Glycerophospholipid metabolism